MapMan bin: Nucleotide metabolism > purines > salvage pathway > hypoxanthine/guanine phosphoribosyltransferase (HPRT)
Species: Glycine max
Database: MapMan bin assignment (MapMan store resource 533)
Identifier: 6.1.3.2
Parent bin: Nucleotide metabolism > purines > salvage pathway

Genes assigned to this bin (2):
- LOC100037484 (hypoxanthine-guanine phosphoribosyltransferase-like)
- LOC100797406 (hypoxanthine-guanine phosphoribosyltransferase)
